One subsystem of EMBL GEMs Cohnella thermotolerans DSM 17683, a genome-scale metabolic model of Cohnella thermotolerans DSM 17683: 4 reactions and 2 genes.
The model file names no subsystems; reactions are grouped by the subsystem or pathway that their identifiers have in BiGG, VMH, KEGG or MetaCyc, so a group may be only a fragment of its pathway.

1. Nicotinamide ribonucleotide phosphohydrolase, EC 3.1.3.5
   H2O + NMN -> Phosphate + N Ribosylnicotinamide C11H15N2O5  (cytosol)
   Genes: WP_084423189.1

2. Purine nucleoside phosphorylase, EC 2.4.2.1
   Phosphate + N Ribosylnicotinamide C11H15N2O5 <-> H+ + Nicotinamide + Alpha-D-Ribose 1-phosphate  (cytosol)
   Genes: WP_027093712.1

3. Nicotinate D-ribonucleotide synthase (ATP), EC 2.7.1.173
   ATP + Nicotinate D-ribonucleoside -> ADP + H+ + Nicotinate D-ribonucleotide  (cytosol)
   Genes: WP_084423189.1

4. 5'-nucleotidase, EC 3.1.3.5
   H2O + Nicotinate D-ribonucleotide -> Phosphate + Nicotinate D-ribonucleoside  (cytosol)
   Genes: WP_084423189.1

Genes: WP_084423189.1, WP_027093712.1

Subsystem: NAD Metabolism